L-arginine degradation via ADI pathway in Liquorilactobacillus aquaticus DSM 21051

Class: Amino-acid degradation. Proteins placed by automatic annotation (unreviewed entries).

Sub-pathway: carbamoyl phosphate from L-arginine
Step 1 of 2: arginine deiminase (EC 3.5.3.6). Genes: FC19_GL001948 (A0A0R2CVI8)
  L-arginine + H2O = L-citrulline + NH4(+) [RHEA:19597]
